One subsystem of AGORA2 Meiothermus silvanus DSM 9946, a genome-scale metabolic model of Meiothermus silvanus DSM 9946, version 2.01: 9 reactions and 11 genes.
Reactions are grouped by the subsystem they have in other AGORA2 strains.

1. glutamate racemase, EC 5.1.1.3
   D-Glutamate ⇌ L-glutamate  (cytoplasm)
   Genes: MESIL_RS18155

2. 4-aminobutyrate transaminase, EC 2.6.1.19
   4-Aminobutanoate + 2-Oxoglutarate ⇌ L-glutamate + Succinic semialdehyde  (cytoplasm)
   Genes: MESIL_RS09030 or MESIL_RS12050 or MESIL_RS12075

3. Glutamine Synthetase, EC 6.3.1.2
   ATP + L-glutamate + Ammonium → ADP + L-glutamine + H+ + phosphate  (cytoplasm)
   Genes: MESIL_RS15410 or MESIL_RS12495

4. glutaminase, EC 1.4.1.13, 1.4.7.1, 3.5.1.2, 3.5.1.38, 4.3.3.6, 6.3.4.2, 6.3.5.2, 6.3.5.4, 6.3.5.5
   L-glutamine + H2O → L-glutamate + Ammonium  (cytoplasm)
   Genes: MESIL_RS01380

5. glutamate dehydrogenase (NAD), EC 1.4.1.4
   L-glutamate + H2O + NAD+ → 2-Oxoglutarate + H+ + NADH + Ammonium  (cytoplasm)
   Genes: MESIL_RS07565 or MESIL_RS07560

6. glutamate dehydrogenase (NADP), EC 1.4.1.4
   L-glutamate + H2O + NADP+ ⇌ 2-Oxoglutarate + H+ + NADPH + Ammonium  (cytoplasm)
   Genes: MESIL_RS07565 or MESIL_RS07560

7. L-Glutamate:NADP+ oxidoreductase (transaminating), EC 1.4.1.13
   2 L-glutamate + NADP+ ⇌ 2-Oxoglutarate + L-glutamine + H+ + NADPH  (cytoplasm)
   Genes: unknown gene and MESIL_RS08570

8. 1-pyrroline-5-carboxylate dehydrogenase, EC 1.5.1.12
   1-Pyrroline-5-carboxylate + 2 H2O + NAD+ → L-glutamate + H+ + NADH  (cytoplasm)
   Genes: MESIL_RS15735

9. 1-pyrroline-5-carboxylate dehydrogenase, EC 1.5.1.12
   L-Glutamate 5-semialdehyde + H2O + NAD+ → L-glutamate + 2 H+ + NADH  (cytoplasm)
   Genes: MESIL_RS15735

Subsystem: Glutamate metabolism